Organism: Erigeron canadensis
Source: MapMan bin assignment (PLAZA 5.0)

Genes assigned to this bin (3):
- ECA234G3564
- ECA246G1471
- ECA248G3315

MapMan bin: Cellular respiration > oxidative phosphorylation > alternative NAD(P)H dehydrogenase activities > type-II NAD(P)H dehydrogenase activities > NAD(P)H dehydrogenase (NDB)
Identifier: 2.4.2.1.2
Parent bin: Cellular respiration > oxidative phosphorylation > alternative NAD(P)H dehydrogenase activities > type-II NAD(P)H dehydrogenase activities
